MapMan bin: Vesicle trafficking > exocytic trafficking > Exocyst complex > component EXO84
Species: Musa acuminata
Database: MapMan bin assignment (PLAZA 5.0)
Identifier: 22.5.1.8
Parent bin: Vesicle trafficking > exocytic trafficking > Exocyst complex

Genes assigned to this bin (3):
- Ma02_g14330
- Ma04_g17930
- Ma07_g17320
